Gut microbiome atlas model msp_0400: Primary bile acid biosynthesis
Organism: unclassified Ruminococcaceae (metagenomic species pangenome msp_0400)
4 reactions.
The model file names no subsystems; reactions are grouped by the subsystem or pathway that their identifiers have in BiGG, VMH, KEGG or MetaCyc, so a group may be only a fragment of its pathway.

1. Taurocholate amidohydrolase, EC 3.5.1.24
   H2O + Taurocholate <-> Taurine + Cholate  (cytosol)

2. chenodeoxycholoyltaurine amidohydrolase, EC 3.5.1.24, 3.5.1.74
   H2O + Taurochenodeoxycholate <-> Taurine + Chenodiol  (cytosol)

3. Glycochenodeoxycholate amidohydrolase, EC 3.5.1.24
   H2O + Glycochenodeoxycholate <-> Glycine + Chenodiol  (cytosol)

4. Glycocholate amidohydrolase, EC 3.5.1.24
   H2O + Glycocholate <-> Glycine + Cholate  (cytosol)